L-leucine biosynthesis in Kribbella qitaiheensis

Class: Amino-acid biosynthesis. Proteins placed by automatic annotation (unreviewed entries).

Sub-pathway: L-leucine from 3-methyl-2-oxobutanoate
Step 1 of 4: 2-isopropylmalate synthase (EC 2.3.3.13). Genes: leuA (F1D05_32145, A0A7G6X658)
  3-methyl-2-oxobutanoate + acetyl-CoA + H2O = (2S)-2-isopropylmalate + CoA + H(+) [RHEA:21524]
Step 2 of 4: 3-isopropylmalate dehydratase (EC 4.2.1.33). Genes: leuD (F1D05_06595, A0A7G6WUG9), leuC (F1D05_06600, A0A7G6WUH0)
  (2R,3S)-3-isopropylmalate = (2S)-2-isopropylmalate [RHEA:32287]
Step 3 of 4: 3-isopropylmalate dehydrogenase (EC 1.1.1.85). Genes: leuB (F1D05_06750, A0A7G6WUJ0)
  (2R,3S)-3-isopropylmalate + NAD(+) = 4-methyl-2-oxopentanoate + CO2 + NADH [RHEA:32271]
Step 4 of 4: branched-chain-amino-acid transaminase (EC 2.6.1.42). Genes: F1D05_09385 (A0A7G6X9D6)
  L-isoleucine + 2-oxoglutarate = (S)-3-methyl-2-oxopentanoate + L-glutamate [RHEA:24801]
  L-valine + 2-oxoglutarate = 3-methyl-2-oxobutanoate + L-glutamate [RHEA:24813]
  L-leucine + 2-oxoglutarate = 4-methyl-2-oxopentanoate + L-glutamate [RHEA:18321]
Step 4 of 4: branched-chain-amino-acid transaminase (EC 2.6.1.42). Genes: F1D05_06745 (A0A7G6WUI9)
  L-valine + 2-oxoglutarate = 3-methyl-2-oxobutanoate + L-glutamate [RHEA:24813]
  L-leucine + 2-oxoglutarate = 4-methyl-2-oxopentanoate + L-glutamate [RHEA:18321]
  L-isoleucine + 2-oxoglutarate = (S)-3-methyl-2-oxopentanoate + L-glutamate [RHEA:24801]
